CTP biosynthesis via salvage pathway in Cryptococcus deneoformans JEC21

Class: Pyrimidine metabolism. Proteins placed by automatic annotation (unreviewed entries).

Sub-pathway: CTP from cytidine
Step 1 of 3: uridine/cytidine kinase (EC 2.7.1.48). Genes: CNG02150 (Q5KE08)
  cytidine + ATP = CMP + ADP + H(+) [RHEA:24674]
  uridine + ATP = UMP + ADP + H(+) [RHEA:16825]
